# Two-component system - Acidihalobacter ferrooxydans
KEGG pathway afy02020
Organism: Acidihalobacter ferrooxydans (Prokaryotes > Bacteria > other Gammaproteobacteria > Acidihalobacter)
Projected from a reference pathway through KEGG orthologs, so not all of it need apply to this organism.
Class: Environmental Information Processing > Signal transduction

## Interactions and regulation (reference wiring, genes placed by orthology)
Key: -> activation, -| inhibition, => induced expression, =| repressed expression, --- binding, -+- dissociation, ..> indirect effect, -/- lost interaction, ... state change.
Orthophosphate is linked to BW247_01360 [phoR] (relation type not given)
BW247_01360 [phoR] -> BW247_01355 [phoB] (phosphorylation)
Magnesium cation is linked to BW247_01030 [phoQ] (relation type not given)
BW247_01030 [phoQ] -> BW247_01025 [phoP] (phosphorylation)
Polymyxin B is linked to BW247_01030 [phoQ] (relation type not given)
Potassium cation is linked to BW247_09670 [envZ] (relation type not given)
BW247_09165 [glnD] -> BW247_07175 [glnB]
BW247_07175 [glnB] -> BW247_01445 [glnL]
BW247_01445 [glnL] -> BW247_01450 [glnG] (phosphorylation)
BW247_01450 [glnG] => BW247_00660 [glnA] group (BW247_00660 [glnA], BW247_00670 [glnA], BW247_01430 [glnA], BW247_02485 [glnA], BW247_15970 [glnA])
Nitrogen is linked to BW247_01445 [glnL] and BW247_15820 [ntrY] (relation type not given)
BW247_15820 [ntrY] -> BW247_15815 [ntrX] (phosphorylation)
BW247_13350 [pilS] -> the complex of BW247_13355 [pilR] + BW247_13240 [rpoN] (phosphorylation)
the complex of BW247_13355 [pilR] + BW247_13240 [rpoN] => BW247_05665 [pilA]/BW247_13370 [pilA]
BW247_10020 [glrK] -> the complex of BW247_10010 [glrR] + BW247_13240 [rpoN] (phosphorylation)
the complex of BW247_14895 [pilJ] + BW247_14890 [chpA] + BW247_14900 [pilI] -> BW247_14910 [pilG]; BW247_14905 [pilH] (phosphorylation)
BW247_07835 [cheA] -> BW247_07845 [cheY]; BW247_07815 [cheV] (phosphorylation)
BW247_00410 [algZ] -> BW247_00405 [algR] (phosphorylation)
BW247_07760 [flrA] => BW247_07765 [flrB]
BW247_07765 [flrB] -> BW247_07770 [flrC] (phosphorylation)
BW247_13240 [rpoN] => BW247_07765 [flrB]
cis-11-Methyl-2-dodecenoic acid/12-Methyltetradecanoic acid is linked to BW247_00270 [rpfC] (relation type not given)
BW247_00270 [rpfC] -+- BW247_00275 [rpfF]
BW247_07950 [flgM] -| fliA

## Genes
BW247_01360: hypothetical protein [K07636; EC 2.7.13.3]
BW247_01355: phosphate regulon transcriptional regulatory protein PhoB [K07657]
BW247_06020: phosphate ABC transporter substrate-binding protein PstS [K02040]
BW247_06025: phosphate ABC transporter substrate-binding protein PstS [K02040]
BW247_01030: hypothetical protein [K07637; EC 2.7.13.3]
BW247_01025: DNA-binding response regulator [K07660]
BW247_09670: hypothetical protein [K07638; EC 2.7.13.3]
BW247_09625: hypothetical protein [K04771; EC 3.4.21.107]
BW247_14950: serine protease [K04771; EC 3.4.21.107]
BW247_09655: hypothetical protein [K07799]
BW247_09650: acriflavine resistance protein B [K07788]
BW247_07730: hypothetical protein [K02406]
fliA (BW247_07905): RNA polymerase sigma factor FliA [K02405]
BW247_07645: flagellar motor stator protein MotA [K02556]
motC (BW247_07910): flagellar motor protein [K02556]
dnaA (BW247_00005): chromosomal replication initiation protein DnaA [K02313]
BW247_14460: D-alanyl-D-alanine dipeptidase [K08641; EC 3.4.13.22]
BW247_00410: hypothetical protein [K08082; EC 2.7.13.3]
BW247_00405: DNA-binding response regulator [K08083]
BW247_01105: MFS transporter [K08177]
BW247_03335: carbon storage regulator [K03563]
BW247_09165: [protein-PII] uridylyltransferase [K00990; EC 2.7.7.59]
BW247_07175: transcriptional regulator [K04751]
BW247_01445: two-component system sensor histidine kinase NtrB [K07708; EC 2.7.13.3]
BW247_01450: nitrogen regulation protein NR(I) [K07712]
BW247_00660: glutamine synthetase [K01915; EC 6.3.1.2]
BW247_00670: glutamine synthetase [K01915; EC 6.3.1.2]
BW247_01430: type I glutamate--ammonia ligase [K01915; EC 6.3.1.2]
BW247_02485: hypothetical protein [K01915; EC 6.3.1.2]
BW247_15970: glutamine synthetase [K01915; EC 6.3.1.2]
BW247_15820: hypothetical protein [K13598; EC 2.7.13.3]
BW247_15815: hypothetical protein [K13599]
BW247_13350: hypothetical protein [K02668; EC 2.7.13.3]
BW247_13355: sigma-54-dependent Fis family transcriptional regulator [K02667]
BW247_13240: RNA polymerase factor sigma-54 [K03092]
BW247_05665: prepilin-type N-terminal cleavage/methylation domain-containing protein [K02650]
BW247_13370: hypothetical protein [K02650]
BW247_10020: hypothetical protein [K07711; EC 2.7.13.3]
BW247_10010: two-component system response regulator GlrR [K07715]
BW247_07835: chemotaxis protein CheA [K03407; EC 2.7.13.3]
BW247_07845: response regulator [K03413]
BW247_07815: chemotaxis protein CheV [K03415]
BW247_14895: chemotaxis protein [K02660]
BW247_14900: hypothetical protein [K02659]
BW247_14890: hypothetical protein [K06596]
BW247_14910: pilus assembly protein PilG [K02657]
BW247_14905: two-component system response regulator [K02658]
BW247_14885: hypothetical protein [K06598]
BW247_06685: C4-dicarboxylate ABC transporter substrate-binding protein [K11688]
BW247_12250: C4-dicarboxylate ABC transporter substrate-binding protein [K11688]
BW247_15175: ABC transporter substrate-binding protein [K11688]
BW247_06680: hypothetical protein [K11689]
BW247_12245: C4-dicarboxylate ABC transporter permease [K11689]
BW247_12930: C4-dicarboxylate ABC transporter substrate-binding protein [K11689]
BW247_06675: C4-dicarboxylate ABC transporter permease [K11690]
BW247_12240: hypothetical protein [K11690]
BW247_12935: C4-dicarboxylate ABC transporter [K11690]
BW247_07760: hypothetical protein [K10941]
BW247_07765: hypothetical protein [K10942; EC 2.7.13.3]
BW247_07770: sigma-54-dependent Fis family transcriptional regulator [K10943]
BW247_00270: hypothetical protein [K10715; EC 2.7.13.3]
BW247_04560: hypothetical protein [K10914]
BW247_00275: enoyl-CoA hydratase [K13816]
BW247_04020: ubiquinol-cytochrome c reductase iron-sulfur subunit [K00411; EC 7.1.1.8]
BW247_04470: ubiquinol-cytochrome c reductase iron-sulfur subunit [K00411; EC 7.1.1.8]
BW247_07145: ubiquinol-cytochrome c reductase iron-sulfur subunit [K00411; EC 7.1.1.8]
BW247_04475: hypothetical protein [K00412]
BW247_04805: cytochrome ubiquinol oxidase subunit I [K00425; EC 7.1.1.7]
BW247_04815: cytochrome ubiquinol oxidase subunit I [K00425; EC 7.1.1.7]
BW247_04825: cytochrome ubiquinol oxidase subunit I [K00425; EC 7.1.1.7]
BW247_10385: cytochrome d terminal oxidase subunit 1 [K00425; EC 7.1.1.7]
BW247_12035: cytochrome ubiquinol oxidase subunit I [K00425; EC 7.1.1.7]
BW247_04800: cytochrome D ubiquinol oxidase subunit II [K00426; EC 7.1.1.7]
BW247_04820: cytochrome D ubiquinol oxidase subunit II [K00426; EC 7.1.1.7]
BW247_10390: cytochrome d ubiquinol oxidase subunit II [K00426; EC 7.1.1.7]
BW247_12040: cytochrome D ubiquinol oxidase subunit II [K00426; EC 7.1.1.7]
BW247_02630: hypothetical protein [K12340]
BW247_09660: hypothetical protein [K12340]
BW247_13120: hypothetical protein [K12340]
BW247_13590: hypothetical protein [K12340]
BW247_10680: hypothetical protein [K01991]
BW247_03875: phosphotyrosine protein phosphatase [K25307; EC 3.1.3.48]
BW247_10840: UDP-N-acetylglucosamine 2-epimerase (non-hydrolyzing) [K01791; EC 5.1.3.14]
BW247_07950: flagellar biosynthesis anti-sigma factor FlgM [K02398]
